Pathway: Fluorobenzoate degradation - Leptospirillum sp. Group II
KEGG pathway leg00364
Organism: Leptospirillum sp. Group II (Prokaryotes > Bacteria > Nitrospirota > Leptospirillum)
Projected from a reference pathway through KEGG orthologs, so not all of it need apply to this organism.
Class: Metabolism > Xenobiotics biodegradation and metabolism

Reactions:
  5-Fluoromuconolactone => 2-Maleylacetate. 5-Fluoromuconolactone + H2O <=> 2-Maleylacetate + Hydrofluoric acid (R08120, EC 3.1.1.45). Catalysed by carboxymethylenebutenolidase: ABH19_00465.
  4-Fluoromuconolactone => 2-Maleylacetate. 4-Fluoromuconolactone + H2O <=> 2-Maleylacetate + Hydrofluoric acid (R08121, EC 3.1.1.45). Catalysed by carboxymethylenebutenolidase: ABH19_00465.
